heptaprenyl diphosphate biosynthesis

Organism: Camellia sinensis
Source: TeaCyc enzyme list, placed on PMN pathways by enzyme name (computationally predicted pathway/genome database)

Steps:
1. (2E,6E)-farnesyl diphosphate + 4 3-methylbut-3-en-1-yl diphosphate => all-trans-heptaprenyl diphosphate + 4 diphosphate (EC 2.5.1.30; TRANS-HEXAPRENYLTRANSTRANSFERASE-RXN)
   enzyme: heptaprenyl diphosphate synthase, encoded by CSS0005139, CSS0031554, CSS0035593, CSS0015991

Genes (4): CSS0005139, CSS0031554, CSS0035593, CSS0015991

Identifier: PWY-5807
Pathway class: All-trans Polyprenyl Diphosphate Biosynthesis
Linked pathways: (2E,6E)-farnesyl diphosphate -> trans, trans-farnesyl diphosphate biosynthesis
Evidence in the reference record: computational

Summary (from the reference record of this pathway):
In this pathway multiple units of isopentenyl diphosphate (IPP) undergo a series of polymerizations to form a polyisoprenoid chain.

The sequential addition of isoprenyl units to (2E,6E)-farnesyl diphosphate is performed by polyprenyl diphosphate synthase enzymes such as the Escherichia coli enzyme octaprenyl diphosphate synthase.

Additional isoprenoid units are added to a maximal length that is determined by the specific enzyme. Most organisms generate polyprenyl chains of predominantly one length. Once completed, the polyprenyl chain is incorporated into other molecules, such as quinones. The enzyme that attaches the polyprenyl chain to the quinone precursor molecule does not have a preference towards a particular length. Thus, the length of the polyprenyl chain in the mature quinone molecule is determined by the predominant polyprenyl diphosphate synthase enzyme of the organism.

In most organisms there is one type of a predominant quinone, with a specific polyprenyl chain length. However, most organisms also have minor amounts of quinones with a different polyprenyl chain length.

Organisms whose main quinone contains a chain of 7 isoprenyl units include some Gram-negative bacteria (for example, the gliding bacterium Flexibacter elegans and the phototroph Allochromatium vinosum strain D), but mostly Gram-positive bacteria, such as many members of the Bacillus, Staphylococcus and Listeria genera. For a review detailing the polyprenyl chain length in different bacteria, see [PMID 7022156].
